Organism: Allobacillus salarius. Proteins placed by automatic annotation (unreviewed entries).

Sub-pathway: carbamoyl phosphate from bicarbonate
Step 1 of 1: carbamoyl-phosphate synthase (glutamine-hydrolyzing) (EC 6.3.5.5). Genes: carA (FPQ13_11200, A0A556PA26)
  hydrogencarbonate + L-glutamine + 2 ATP + H2O = carbamoyl phosphate + L-glutamate + 2 ADP + phosphate + 2 H(+) [RHEA:18633]
  L-glutamine + H2O = L-glutamate + NH4(+) [RHEA:15889]
Step 1 of 1: carbamoyl-phosphate synthase (glutamine-hydrolyzing) (EC 6.3.5.5); carbamoyl-phosphate synthase (ammonia) (EC 6.3.4.16). Genes: carB (FPQ13_11195, A0A556PA55)
  hydrogencarbonate + L-glutamine + 2 ATP + H2O = carbamoyl phosphate + L-glutamate + 2 ADP + phosphate + 2 H(+) [RHEA:18633]
  hydrogencarbonate + NH4(+) + 2 ATP = carbamoyl phosphate + 2 ADP + phosphate + 2 H(+) [RHEA:18029]

Not placed at a step:
Other members. Genes: argR (FPQ13_00870, A0A556PTE2)

Pathway: L-arginine biosynthesis (amino-acid biosynthesis) in Allobacillus salarius.
